Organism: Fragaria vesca
Source: MapMan bin assignment (PLAZA 5.0)

Genes assigned to this bin (1):
- FvH4_2g22230

MapMan bin: Coenzyme metabolism > iron-sulfur cluster assembly machinery > mitochondrial ISC system > transfer phase > assembly factor (INDL)
Identifier: 7.11.2.2.3
Parent bin: Coenzyme metabolism > iron-sulfur cluster assembly machinery > mitochondrial ISC system > transfer phase
